1,3-β-D-glucan biosynthesis

Organism: Zea mays Ky21
Source: MaizeGDB_E2P2_Ky21 E2P2 pathway table (computationally predicted pathway/genome database)

Identifier: PWY-6773
Synonyms: callose biosynthesis
Pathway class: Polysaccharide Biosynthesis
Evidence in the reference record: computational

Summary (from the reference record of this pathway):
Cell walls of higher plants contain callose, which is a linear homopolysaccharide made up a 1,3-β-D-glucan with β-1,6 branches. Callose plays an important role in many processes associated with plant development and in response to environmental stimuli in the form of abiotic and biotic stresses. Callose is also a transitory component of cell plate involved in the formation of new walls during cell division. It is a structural component of plasmodesmatal canals, and is also found in developing cell walls of fibre cells and cotton seed hairs [PMID 19410266]. The source for the sugar units for callose biosynthesis is UDP-D-glucose, and the main enzyme in callose biosynthesis is callose synthase. The molecular mechanism underlying callose biosynthesis is still poorly understood. Molecular studies have revealed a set of genes in Arabidopsis genome that catalyze and degrade callose [PMID 19286936]. 12 glucan synthase like (GSL) genes appear to be involved in male gametogenesis in Arabidopsis [PMID 18315544]. Two genes, GSL1 and GSL5, are also known to play a role in pollen development and fertility [PMID 16021399]. Callose is degraded by β-1,3-glucanases [PMID 11785931]. See [PMID 19816126] for a review.

Reaction steps:
1. UDP-α-D-glucose + a 1,3-β-D-glucan => a 1,3-β-D-glucan + UDP (EC 2.4.1.34; 13-BETA-GLUCAN-SYNTHASE-RXN)
   enzyme: 1,3-beta-glucan synthase, encoded by Zm00031ab001500, Zm00031ab002390, Zm00031ab012750, Zm00031ab026860, Zm00031ab030880, Zm00031ab036520, Zm00031ab052090, Zm00031ab118740, Zm00031ab120170, Zm00031ab120180, Zm00031ab121280, Zm00031ab141810, Zm00031ab141820, Zm00031ab149070, Zm00031ab158300, Zm00031ab162950, Zm00031ab164070, Zm00031ab168080, Zm00031ab168850, Zm00031ab168990, Zm00031ab169740, Zm00031ab210940, Zm00031ab225770, Zm00031ab225780, Zm00031ab238080, Zm00031ab248570, Zm00031ab264560, Zm00031ab270480, Zm00031ab270490, Zm00031ab270500, Zm00031ab270510, Zm00031ab272560, Zm00031ab276860, Zm00031ab279180, Zm00031ab282890, Zm00031ab323860, Zm00031ab399640, Zm00031ab408200, Zm00031ab410250, Zm00031ab421300, Zm00031ab429330, Zm00031ab458330

Genes (42): Zm00031ab001500, Zm00031ab002390, Zm00031ab012750, Zm00031ab026860, Zm00031ab030880, Zm00031ab036520, Zm00031ab052090, Zm00031ab118740, Zm00031ab120170, Zm00031ab120180, Zm00031ab121280, Zm00031ab141810, Zm00031ab141820, Zm00031ab149070, Zm00031ab158300, Zm00031ab162950, Zm00031ab164070, Zm00031ab168080, Zm00031ab168850, Zm00031ab168990, Zm00031ab169740, Zm00031ab210940, Zm00031ab225770, Zm00031ab225780, Zm00031ab238080, Zm00031ab248570, Zm00031ab264560, Zm00031ab270480, Zm00031ab270490, Zm00031ab270500, Zm00031ab270510, Zm00031ab272560, Zm00031ab276860, Zm00031ab279180, Zm00031ab282890, Zm00031ab323860, Zm00031ab399640, Zm00031ab408200, Zm00031ab410250, Zm00031ab421300, Zm00031ab429330, Zm00031ab458330
